Organism: Hafnia paralvei. Proteins placed by automatic annotation (unreviewed entries).

Sub-pathway: 5-aminolevulinate from L-glutamyl-tRNA(Glu)
Step 1 of 2: glutamyl-tRNA reductase (EC 1.2.1.70). Genes: hemA (CJD50_04585, A0A2A2MJ31)
  (S)-4-amino-5-oxopentanoate + tRNA(Glu) + NADP(+) = L-glutamyl-tRNA(Glu) + NADPH + H(+) [RHEA:12344]
Step 2 of 2: glutamate-1-semialdehyde 2,1-aminomutase (EC 5.4.3.8). Genes: hemL (CJD50_00025, A0A2A2MGQ5)
  (S)-4-amino-5-oxopentanoate = 5-aminolevulinate [RHEA:14265]

Sub-pathway: coproporphyrinogen-III from 5-aminolevulinate
Step 1 of 4: porphobilinogen synthase (EC 4.2.1.24). Genes: CJD50_19245 (A0A2A2M825)
  2 5-aminolevulinate = porphobilinogen + 2 H2O + H(+) [RHEA:24064]
Step 2 of 4: hydroxymethylbilane synthase (EC 2.5.1.61). Genes: hemC (CJD50_18935, A0A2A2M888)
  4 porphobilinogen + H2O = hydroxymethylbilane + 4 NH4(+) [RHEA:13185]
Step 3 of 4: uroporphyrinogen-III synthase (EC 4.2.1.75). Genes: CJD50_18930 (A0A2A2M9F1)
  hydroxymethylbilane = uroporphyrinogen III + H2O [RHEA:18965]
Step 4 of 4: uroporphyrinogen decarboxylase (EC 4.1.1.37). Genes: hemE (CJD50_22360, A0A2A2M6L1)
  uroporphyrinogen III + 4 H(+) = coproporphyrinogen III + 4 CO2 [RHEA:19865]

Sub-pathway: protoporphyrinogen-IX from coproporphyrinogen-III (AdoMet route)
Step 1 of 1: coproporphyrinogen dehydrogenase (EC 1.3.98.3). Genes: hemN (CJD50_12570, A0A2A2MCP4)
  coproporphyrinogen III + 2 S-adenosyl-L-methionine = protoporphyrinogen IX + 2 5'-deoxyadenosine + 2 L-methionine + 2 CO2 [RHEA:15425]

Sub-pathway: protoporphyrinogen-IX from coproporphyrinogen-III (O2 route)
Step 1 of 1: coproporphyrinogen oxidase (EC 1.3.3.3). Genes: hemF (CJD50_01940, A0A2A2MGN9)
  coproporphyrinogen III + O2 + 2 H(+) = protoporphyrinogen IX + 2 CO2 + 2 H2O [RHEA:18257]

Sub-pathway: protoporphyrin-IX from protoporphyrinogen-IX
Step 1 of 1: protoporphyrinogen IX dehydrogenase (quinone) (EC 1.3.5.3). Genes: hemG (CJD50_19295, A0A2A2M9M4)
  protoporphyrinogen IX + 3 a quinone = protoporphyrin IX + 3 a quinol [RHEA:65032]
  protoporphyrinogen IX + 3 a menaquinone = protoporphyrin IX + 3 a menaquinol [RHEA:27409]
  protoporphyrinogen IX + 3 a ubiquinone = protoporphyrin IX + 3 a ubiquinol [RHEA:63936]

Pathway: protoporphyrin-IX biosynthesis (porphyrin-containing compound metabolism) in Hafnia paralvei.
